Organism: Vallitalea guaymasensis. Proteins placed by automatic annotation (unreviewed entries).

Sub-pathway: acetyl-CoA from myo-inositol
Step 2 of 7: myo-inosose-2 dehydratase (EC 4.2.1.44). Genes: iolE (HYG85_05140, A0A8J8M8P2), iolE (HYG85_18750, A0A8J8MDD1)
  scyllo-inosose = 3D-3,5/4-trihydroxycyclohexane-1,2-dione + H2O [RHEA:14065]
Step 3 of 7: 3D-(3,5/4)-trihydroxycyclohexane-1,2-dione acylhydrolase (decyclizing) (EC 3.7.1.22). Genes: iolD (HYG85_18745, A0A8J8MDV5)
  3D-3,5/4-trihydroxycyclohexane-1,2-dione + H2O = 5-deoxy-D-glucuronate + H(+) [RHEA:25836]
Step 5 of 7: 5-dehydro-2-deoxygluconokinase (EC 2.7.1.92). Genes: iolC (HYG85_18725, A0A8J8MDA7), iolC (HYG85_05115, A0A8J8SB80)
  5-dehydro-2-deoxy-D-gluconate + ATP = 6-phospho-5-dehydro-2-deoxy-D-gluconate + ADP + H(+) [RHEA:13497]

Pathway: myo-inositol degradation into acetyl-CoA (polyol metabolism) in Vallitalea guaymasensis.
